A KEGG organism pathway
Organism: Astyanax mexicanus (Mexican tetra) (Eukaryotes > Animals > Fishes > Characiformes)
Derived from the reference map by orthology, which does not show that the pathway is active here.

Interactions and regulation (reference wiring, genes placed by orthology)
- Key: -> activation, -| inhibition, => induced expression, =| repressed expression, --- binding, -+- dissociation, ..> indirect effect, -/- lost interaction, ... state change.
- rspo1/rspo2/rspo3 is linked to lgr4/lgr6 (relation type not given)
- rspo1/rspo2/rspo3 -| 103040062 [RNF43]; znrf3
- znrf3 -| fzd2 group (fzd2, fzd3b, fzd3a, fzd4, fzd8a, fzd5, fzd6, fzd7a, fzd7b, fzd10, fzd9a, fzd9b)
- fzd2 group ..> dvl1a group (dvl1a, dvl3, dvl3a, dvl2, dvl1b)
- dvl1a group -| gsk3ba/gsk3bb
- dvl1a group --- csnk2a1 group (csnk2a1, csnk2a2b, csnk2a4, csnk2a2a, csnk2b, zgc:86598)
- gsk3ba/gsk3bb --- gbp
- gsk3ba/gsk3bb -| ctnnb1/103034575 [CTNNB1] (phosphorylation)
- gbp --- dvl1a group
- ctnnb1/103034575 [CTNNB1] -> tcf7 group (tcf7, tcf7l1b, tcf7l2, lef1)
- tcf7 group => myca/mycb; june/jun; ccnd1 group (ccnd1, ccnd2a, ccnd2b, ccnd3); pparda/ppardb
- 103040062 [RNF43] -| fzd2 group
- porcnl/porcn -> wnt2ba group (wnt2ba, wnt2, wnt2bb, wnt3, wnt3a, wnt4b, wnt4, wnt5b, wnt5a, wnt6a, wnt6b, wnt7bb, wnt7aa, wnt7ba, wnt7ab, wnt8b, wnt9a, wnt9b, wnt10b, wnt10a, wnt11f2, wnt11, wnt16, wnt1, 103036102 [WNT8], 103036405 [WNT8], 111196811 [WNT11])
- wnt2ba group -> fzd2 group; lrp6/lrp5
- lrp6/lrp5 --- fzd2 group
- dand5 -| wnt2ba group
- notum1a/notum1b/notum2 -| wnt2ba group
- serpinf1 -| lrp6/lrp5
- sfrp1a group (sfrp1a, sfrp1b, sfrp2l, sfrp2, frzb, sfrp5) -| wnt2ba group; fzd2 group
- cxxc4/103044276 [IDAX] -| dvl1a group
- prkacab group (prkacab, prkacaa, prkacba, prkacbb) --- psen1
- prkacab group -| gsk3ba/gsk3bb
- prkacab group phosphorylates ctnnb1/103034575 [CTNNB1]
- psen1 -> ctnnb1/103034575 [CTNNB1]
- csnk1a1 --- axin1 group (axin1, axin2, 103030717 [AXIN1], 103044632 [AXIN2]); ctnnb1/103034575 [CTNNB1]
- axin1 group --- 103041322 [CSNK1E]; dvl1a group; gsk3ba/gsk3bb; apc/apc2; ctnnb1/103034575 [CTNNB1]
- apc/apc2 --- ctnnb1/103034575 [CTNNB1]; dvl1a group
- lzts2a/lzts2b -| ctnnb1/103034575 [CTNNB1]
- map3k7 phosphorylates nlk1/nlk2
- nlk1/nlk2 -| tcf7 group (phosphorylation)
- chd8 -| ctnnb1/103034575 [CTNNB1]
- ruvbl1 --- tcf7 group; ctnnb1/103034575 [CTNNB1]
- smad10b group (smad10b, smad4a, smad10a, smad4b) -> tcf7 group
- ep300b group (ep300b, crebbpa, ep300a, 125780395 [EP300]) --- tcf7 group
- wif1 -| wnt2ba group
- dkk1b group (dkk1b, dkk2, dkk1a, 103029092 [DKK1_2_4]) -| lrp6/lrp5
- sost -| lrp6/lrp5
- bambib/bambia -> lrp6/lrp5; fzd2 group (binding/association)
- bambib/bambia -> dvl1a group
- apcdd1l/103025453 [APCDD1]/103040072 [APCDD1] -| wnt2ba group; lrp6/lrp5
- nkd2b/nkd1/103021940 [NKD] -> dvl1a group
- nkd2b/nkd1/103021940 [NKD] -| dvl1a group
- dvl1a group ..> rac1a group (rac1a, rac1b, rac2, rac3a, rac3b, 103023232 [RAC1], 111192980 [RAC1], 111194918 [RAC1])
- dvl1a group --- vangl1/vangl2/103034531 [VANGL]; prickle1b group (prickle1b, prickle3, prickle2a, prickle1a, prickle2b)
- prickle1b group --- vangl1/vangl2/103034531 [VANGL]
- rac1a group -> mapk8a group (mapk8a, mapk9, mapk8b, mapk10)
- senp2 -| dvl1a group
- tp53/103037427 [TP53] ..> siah1
- siah1 --- cacybp; ctnnb1/103034575 [CTNNB1]
- cacybp --- skp1
- skp1 --- tbl1x/tbl1xr1b/tbl1xr1a
- tbl1x/tbl1xr1b/tbl1xr1a --- apc/apc2
- tbl1x/tbl1xr1b/tbl1xr1a ubiquitinates ctnnb1/103034575 [CTNNB1]
- apc/apc2 --- skp1
- fbxw11a/fbxw11b ubiquitinates ctnnb1/103034575 [CTNNB1]
- fbxw11a/fbxw11b --- skp1
- skp1 --- cul1b/cul1a
- cul1b/cul1a --- 107197156 [RBX1]/125799446 [RBX1]
- ctnnbip1 -| ctnnb1/103034575 [CTNNB1]
- mcc -| ccar2
- ccar2 -| sirt1
- sirt1 -| ctnnb1/103034575 [CTNNB1]
- sox17 -| tcf7 group
- ctbp2a group (ctbp2a, 103035461 [CTBP], 103035478 [CTBP], 103043993 [CTBP]) -| tcf7 group
- tle2a group (tle2a, tle2b, tle3a, tle3b, 111191284 [GRO]) -| tcf7 group
- ctnnd2b/ctnnd2a -| tcf7 group
- rhoab group (rhoab, rhoaa, rhocb, rhoca, 103029431 [RHOA]) ..> mapk8a group
- rhoab group -+- daam2/daam1a/daam1b
- rhoab group -> rock2a/103045824 [ROCK2]
- daam2/daam1a/daam1b --- dvl1a group
- wnt11f2/wnt11/111196811 [WNT11] -> fzd2 group
- fzd2 group --- gpc4; ror1/ror2; ryk
- invs --- dvl1a group
- wnt5b/wnt5a -> fzd2 group
- fzd2 group ..> plcb1l group (plcb1l, plcb3, plcb4a, plcb2, 103022380 [PLCB], 103033987 [PLCB])
- plcb1l group is linked to camk2d2 group (camk2d2, camk2g1, camk2b2, camk2d1, camk2b1, camk2g2, camk2a), ppp3ca group (ppp3ca, ppp3cca, ppp3cb, ppp3ccb, ppp3r1a, ppp3r1b, 103021658 [PPP3C]) and prkcaa group (prkcaa, prkcab, prkcbb, prkcba, prkcg) via Calcium cation
- ppp3ca group dephosphorylates nfatc1 group (nfatc1, nfatc2a, nfatc3a, nfatc3b, nfatc4, 103045210 [NFATC1], 103034389 [NFATC2])

Genes
- porcnl (103028991): O-palmitoleoyl transferase [K00181; EC 2.3.1.250]
- porcn (125806203): O-palmitoleoyl transferase [K00181; EC 2.3.1.250]
- wnt2ba (103029625): protein Wnt-2b-like [K00182]
- wnt2 (103033339): protein Wnt-2 [K00182]
- wnt2bb (103046094): protein Wnt-2b [K00182]
- wnt3 (103027712): LOW QUALITY PROTEIN: proto-oncogene Wnt-3 [K00312]
- wnt3a (103046291): protein Wnt-3a isoform X1 [K00312]
- wnt4b (103021666): protein Wnt-4 [K00408]
- wnt4 (103046581): protein Wnt-4 [K00408]
- wnt5b (103026771): LOW QUALITY PROTEIN: protein Wnt-5b [K00444]
- wnt5a (103037231): protein Wnt-5a [K00444]
- wnt6a (103038704): protein Wnt-6-like [K00445]
- wnt6b (103041984): protein Wnt-6 [K00445]
- wnt7bb (103026929): protein Wnt-7b isoform X1 [K00572]
- wnt7aa (103027182): protein Wnt-7a [K00572]
- wnt7ba (103028473): protein Wnt-7b [K00572]
- wnt7ab (103046044): LOW QUALITY PROTEIN: protein Wnt-7a [K00572]
- wnt8b (103022456): protein Wnt-8b [K00714]
- 103036102: protein Wnt-8a-like [K00714]
- 103036405: protein Wnt-8a-like [K00714]
- wnt9a (103034815): LOW QUALITY PROTEIN: protein Wnt-9a [K01064]
- wnt9b (103044946): protein Wnt-9b [K01064]
- wnt10b (103039496): protein Wnt-10b [K01357]
- wnt10a (103044775): protein Wnt-10a [K01357]
- wnt11f2 (103022398): protein Wnt-11-like [K01384]
- wnt11 (103044788): protein Wnt-11 [K01384]
- 111196811: protein Wnt-11-like [K01384]
- wnt16 (107197694): protein Wnt-16 [K01558]
- dand5 (103026905): cerberus 1 [K01645]
- wif1 (103030211): WNT inhibitory factor 1 [K01691]
- apc (103031611): LOW QUALITY PROTEIN: adenomatous polyposis coli protein [K02085]
- apc2 (103040193): adenomatous polyposis coli protein 2 [K02085]
- 103034575: catenin beta-1 [K02105]
- ctnnb1 (103035854): catenin beta-1 isoform X2 [K02105]
- 103030717: axin 1 [K02157]
- axin1 (103045152): axin 1 [K02157]
- dkk1b (103022696): dickkopf 1/2/4 [K02165]
- 103029092: dickkopf 1/2/4 [K02165]
- dkk2 (103043139): dickkopf 1/2/4 [K02165]
- dkk1a (111196038): dickkopf 1/2/4 [K02165]
- sfrp1a (103030300): secreted frizzled-related protein 1 [K02166]
- sfrp1b (103046908): secreted frizzled-related protein 1 [K02166]
- sfrp2l (103024223): secreted frizzled-related protein 2 [K02176]
- sfrp2 (103033411): secreted frizzled-related protein 2 [K02176]
- sfrp5 (103037681): secreted frizzled-related protein 5 [K02222]
- fzd2 (103037293): frizzled-2 [K02235]
- fzd3b (103040861): frizzled-3 isoform X1 [K02329]
- fzd3a (125802892): frizzled 3 [K02329]
- dvl1a (103035729): segment polarity protein dishevelled homolog DVL-1 [K02353]
- dvl3 (103039544): segment polarity protein dishevelled homolog DVL-3 [K02353]
- dvl3a (103042896): segment polarity protein dishevelled homolog DVL-3-like [K02353]
- dvl2 (103045219): segment polarity protein dishevelled homolog DVL-2 [K02353]
- dvl1b (103046093): segment polarity protein dishevelled homolog DVL-1-like isoform X1 [K02353]
- fzd4 (103039803): frizzled-4 [K02354]
- fzd8a (103033371): frizzled-8 [K02375]
- fzd5 (103036224): frizzled-5 [K02375]
- fzd6 (103040270): frizzled-6 isoform X2 [K02376]
- fzd7a (103021589): frizzled-7-A-like [K02432]
- fzd7b (103024641): frizzled-7-A-like [K02432]
- tcf7 (103045826): transcription factor 7 [K02620]
- prkcaa (103044047): protein kinase C, alpha, a [K02677; EC 2.7.11.13]
- prkcab (111192909): protein kinase C alpha type isoform X1 [K02677; EC 2.7.11.13]
- fzd10 (103024082): frizzled-10 [K02842]
- fzd9a (103026992): frizzled-9-like [K02842]
- fzd9b (103027133): frizzled-9 [K02842]
- lrp6 (103025328): low-density lipoprotein receptor-related protein 6 [K03068]
- lrp5 (103034759): low-density lipoprotein receptor-related protein 5 [K03068]
- gsk3ba (103021870): glycogen synthase kinase-3 beta isoform X1 [K03083; EC 2.7.11.26]
- gsk3bb (103043574): glycogen synthase kinase 3 beta, genome duplicate b isoform X1 [K03083; EC 2.7.11.26]
- skp1 (103045526): S-phase kinase-associated protein 1 [K03094]
- gbp (103030979): frequently rearranged in advanced T-cell lymphomas 2 [K03096]
- zgc:86598 (103024829): casein kinase II subunit alpha [K03097; EC 2.7.11.1]
- csnk2a1 (103028340): casein kinase II subunit alpha [K03097; EC 2.7.11.1]
- csnk2a2b (103042119): casein kinase II subunit alpha [K03097; EC 2.7.11.1]
- csnk2a4 (103042686): casein kinase II subunit alpha [K03097; EC 2.7.11.1]
- csnk2a2a (103046285): casein kinase II subunit alpha [K03097; EC 2.7.11.1]
- csnk2b (103031926): casein kinase II subunit beta [K03115]
- wnt1 (103042266): proto-oncogene Wnt-1 [K03209]
- 103021940: naked cuticle-like protein 3 [K03213]
- nkd2b (103035910): protein naked cuticle homolog 2-like [K03213]
- nkd1 (125787166): protein naked cuticle homolog 1 [K03213]
- cxxc4 (103022955): Dvl-binding protein IDAX [K03344]
- 103044276: Dvl-binding protein IDAX [K03344]
- senp2 (103030560): sentrin-specific protease 2-like [K03345; EC 3.4.22.68]
- cul1b (103026940): cullin-1b [K03347]
- cul1a (111194478): cullin-1a isoform X1 [K03347]
- fbxw11a (103028966): F-box and WD repeat domain-containing 11-A isoform X1 [K03362]
- fbxw11b (103029337): F-box and WD repeat domain-containing 11-B [K03362]
- 107197156: E3 ubiquitin-protein ligase RBX1 [K03868; EC 2.3.2.32]
- 125799446: E3 ubiquitin-protein ligase RBX1 [K03868; EC 2.3.2.32]
- lgr4 (103024116): leucine-rich repeat-containing G protein-coupled receptor 4 [K04309]
- prkacab (103023241): cAMP-dependent protein kinase catalytic subunit alpha [K04345; EC 2.7.11.11]
- prkacaa (103024963): protein kinase, cAMP-dependent, catalytic, alpha, genome duplicate a isoform X1 [K04345; EC 2.7.11.11]
- prkacba (103029308): protein kinase, cAMP-dependent, catalytic, beta a isoform X1 [K04345; EC 2.7.11.11]
- prkacbb (103034112): protein kinase, cAMP-dependent, catalytic, beta b [K04345; EC 2.7.11.11]
- 103021658: serine/threonine-protein phosphatase 2B catalytic subunit [K04348; EC 3.1.3.16]
- ppp3ca (103032478): serine/threonine-protein phosphatase 2B catalytic subunit alpha isoform isoform X1 [K04348; EC 3.1.3.16]
- ppp3cca (103039366): protein phosphatase 3, catalytic subunit, gamma isozyme, a isoform X1 [K04348; EC 3.1.3.16]
- ppp3cb (103043949): serine/threonine-protein phosphatase 2B catalytic subunit beta isoform isoform X1 [K04348; EC 3.1.3.16]
- ppp3ccb (103046193): protein phosphatase 3, catalytic subunit, gamma isozyme, b isoform X1 [K04348; EC 3.1.3.16]
- myca (103033997): transcriptional regulator Myc-A [K04377]
- mycb (103038167): transcriptional regulator Myc-B [K04377]
- axin2 (103042974): axin 2 [K04385]
- 103044632: axin 2 [K04385]
- 103023232: ras-related protein Rac1-like [K04392]
- rac1a (103034053): ras-related C3 botulinum toxin substrate 1 [K04392]
- rac1b (111192975): ras-related C3 botulinum toxin substrate 1b isoform X1 [K04392]
- 111192980: ras-related C3 botulinum toxin substrate 1-like [K04392]
- 111194918: ras-related C3 botulinum toxin substrate 1-like [K04392]
- map3k7 (103039333): mitogen-activated protein kinase kinase kinase 7 isoform X1 [K04427; EC 2.7.11.25]
- mapk8a (103034138): mitogen-activated protein kinase 8 isoform X3 [K04440; EC 2.7.11.24]
- mapk9 (103035319): mitogen-activated protein kinase 9 isoform X1 [K04440; EC 2.7.11.24]
- mapk8b (103040580): mitogen-activated protein kinase 8 isoform X1 [K04440; EC 2.7.11.24]
- mapk10 (103043065): mitogen-activated protein kinase 10 isoform X1 [K04440; EC 2.7.11.24]
- nfatc1 (103031085): nuclear factor of activated T-cells, cytoplasmic 1 [K04446]
- 103045210: nuclear factor of activated T-cells, cytoplasmic 1 [K04446]
- june (103021920): junE proto-oncogene, AP-1 transcription factor subunit [K04448]
- jun (103026868): transcription factor AP-1 [K04448]
- 103037427: tumor protein p53 [K04451]
- tp53 (103046742): cellular tumor antigen p53 isoform X1 [K04451]
- nlk1 (103027970): nemo-like kinase, type 1 [K04468; EC 2.7.11.24]
- nlk2 (103037551): serine/threonine-protein kinase NLK [K04468; EC 2.7.11.24]
- tcf7l1b (103022374): transcription factor 7-like 1-B [K04490]
- tcf7l2 (103031257): transcription factor 7-like 2 isoform X3 [K04491]
- lef1 (103033630): lymphoid enhancer-binding factor 1 isoform X1 [K04492]
- ctnnbip1 (103034248): beta-catenin-interacting protein 1 (inhibitor of beta-catenin and Tcf-4) [K04493]
- chd8 (103024388): chromodomain helicase DNA binding protein 8 [K04494; EC 5.6.2.-]
- sox17 (103021321): transcription factor SOX17 (SOX group F) [K04495]
- 103035461: C-terminal-binding protein 1 isoform X1 [K04496; EC 1.1.1.428]
- 103035478: C-terminal-binding protein 1 isoform X1 [K04496; EC 1.1.1.428]
- ctbp2a (103037620): C-terminal-binding protein 2a isoform X1 [K04496; EC 1.1.1.428]
- 103043993: C-terminal-binding protein 2 isoform X1 [K04496; EC 1.1.1.428]
- tle2a (103029114): transducin-like enhancer protein 1 isoform X1 [K04497]
- tle2b (103030060): LOW QUALITY PROTEIN: transducin-like enhancer protein 4 [K04497]
- tle3a (103039437): protein groucho-2 [K04497]
- tle3b (103041040): protein groucho-1 isoform X1 [K04497]
- 111191284: protein groucho-2 [K04497]
- ep300b (103032522): histone acetyltransferase p300 isoform X1 [K04498; EC 2.3.1.48]
- crebbpa (103035824): CREB-binding protein isoform X1 [K04498; EC 2.3.1.48]
- ep300a (103044365): histone acetyltransferase p300 isoform X4 [K04498; EC 2.3.1.48]
- 125780395: histone acetyltransferase p300-like [K04498; EC 2.3.1.48]
- ruvbl1 (103040048): RuvB-like protein 1 [K04499; EC 5.6.2.4]
- smad10b (103022359): mothers against decapentaplegic homolog 4 [K04501]
- smad4a (103029394): mothers against decapentaplegic homolog 4a isoform X1 [K04501]
- smad10a (103033551): mothers against decapentaplegic homolog 4 [K04501]
- smad4b (103033599): mothers against decapentaplegic homolog 4 isoform X1 [K04501]
- ccnd1 (103031956): G1/S-specific cyclin-D1 [K04503]
- pparda (103026358): peroxisome proliferator-activated receptor delta-like [K04504]
- ppardb (103044647): peroxisome proliferator-activated receptor delta [K04504]
- psen1 (103047839): presenilin-1 isoform X1 [K04505; EC 3.4.23.-]
- siah1 (103035844): E3 ubiquitin-protein ligase Siah1 isoform X1 [K04506; EC 2.3.2.27]
- cacybp (103025289): calcyclin binding protein [K04507]
- tbl1x (103022356): transducin (beta)-like 1 [K04508]
- tbl1xr1b (103032574): transducin (beta)-like 1 [K04508]
- tbl1xr1a (103040610): transducin (beta)-like 1 [K04508]
- 103034531: vang-like [K04510]
- vangl1 (103036576): vang-like [K04510]
- vangl2 (103047256): vang-like [K04510]
- prickle1b (103021937): prickle [K04511]
- prickle3 (103028612): prickle [K04511]
- prickle2a (103039971): prickle [K04511]
- prickle1a (103047463): prickle [K04511]
- prickle2b (103047631): prickle [K04511]
- daam2 (103039904): disheveled-associated activator of morphogenesis 2 isoform X1 [K04512]
- daam1a (103040814): LOW QUALITY PROTEIN: disheveled-associated activator of morphogenesis 1 [K04512]
- daam1b (103042845): disheveled-associated activator of morphogenesis 1 isoform X1 [K04512]
- rhoab (103027457): rho-related GTP-binding protein RhoA-B [K04513]
- rhoaa (103028705): rho-related GTP-binding protein RhoA-A [K04513]
- 103029431: transforming protein RhoA [K04513]
- rhocb (103031338): rho-related GTP-binding protein RhoA-D [K04513]
- rhoca (103035456): ras homolog family member Ca [K04513]
- camk2d2 (103030568): calcium/calmodulin-dependent protein kinase type II delta 2 chain isoform X1 [K04515; EC 2.7.11.17]
- camk2g1 (103032713): calcium/calmodulin-dependent protein kinase (CaM kinase) II gamma 1 isoform X1 [K04515; EC 2.7.11.17]
- camk2b2 (103033831): calcium/calmodulin-dependent protein kinase type II subunit beta isoform X1 [K04515; EC 2.7.11.17]
- camk2d1 (103041877): calcium/calmodulin-dependent protein kinase type II delta 1 chain isoform X8 [K04515; EC 2.7.11.17]
- camk2b1 (103043420): calcium/calmodulin-dependent protein kinase (CaM kinase) II beta 1 isoform X1 [K04515; EC 2.7.11.17]
- camk2g2 (103044561): calcium/calmodulin-dependent protein kinase type II subunit gamma isoform X9 [K04515; EC 2.7.11.17]
- camk2a (103045689): calcium/calmodulin-dependent protein kinase type II subunit alpha isoform X1 [K04515; EC 2.7.11.17]
- celsr1a (103026753): cadherin EGF LAG seven-pass G-type receptor 1-like isoform X3 [K04600]
- celsr1b (103040803): cadherin EGF LAG seven-pass G-type receptor 1 [K04600]
- celsr2 (103032297): LOW QUALITY PROTEIN: cadherin EGF LAG seven-pass G-type receptor 2-like [K04601]
- celsr3 (103025233): LOW QUALITY PROTEIN: cadherin EGF LAG seven-pass G-type receptor 3 [K04602]
- ror1 (103039086): receptor tyrosine kinase-like orphan receptor 1 [K05122; EC 2.7.10.1]
- ror2 (103027416): receptor tyrosine kinase-like orphan receptor 2 [K05123; EC 2.7.10.1]
- ryk (103023728): RYK receptor-like tyrosine kinase [K05128; EC 2.7.10.1]
- plcb1l (103021983): 1-phosphatidylinositol 4,5-bisphosphate phosphodiesterase beta-1 isoform X1 [K05858; EC 3.1.4.11]
- 103022380: 1-phosphatidylinositol 4,5-bisphosphate phosphodiesterase beta-4 isoform X1 [K05858; EC 3.1.4.11]
- plcb3 (103029357): 1-phosphatidylinositol 4,5-bisphosphate phosphodiesterase beta-3 [K05858; EC 3.1.4.11]
- plcb4a (103033015): 1-phosphatidylinositol 4,5-bisphosphate phosphodiesterase beta-4 isoform X1 [K05858; EC 3.1.4.11]
- 103033987: 1-phosphatidylinositol 4,5-bisphosphate phosphodiesterase beta-1 isoform X1 [K05858; EC 3.1.4.11]
- plcb2 (103041573): 1-phosphatidylinositol 4,5-bisphosphate phosphodiesterase beta-2 [K05858; EC 3.1.4.11]
- ppp3r1a (103037384): calcineurin subunit B type 1 [K06268]
- ppp3r1b (103042847): calcineurin subunit B type 1b [K06268]
- rac2 (111193007): ras-related C3 botulinum toxin substrate 2 [K07860]
- rac3a (103047109): ras-related C3 botulinum toxin substrate 3a [K07861]
- rac3b (111192386): ras-related C3 botulinum toxin substrate 3b [K07861]
- gpc4 (103025650): glypican 4 [K08110]
- lgr6 (103040195): leucine-rich repeat-containing G protein-coupled receptor 6 [K08399]
- csnk1a1 (103035793): casein kinase 1, alpha [K08957; EC 2.7.11.1]
- 103041322: casein kinase I [K08960; EC 2.7.11.1]
- ccnd2a (103031397): G1/S-specific cyclin-D2a [K10151]
- ccnd2b (125799128): G1/S-specific cyclin-D2b [K10151]
- ccnd3 (103045792): G1/S-specific cyclin-D3 [K10152]
- bambib (103029721): BMP and activin membrane-bound inhibitor [K10162]
- bambia (103030936): BMP and activin membrane-bound inhibitor [K10162]
- sirt1 (103031674): NAD-dependent protein deacetylase sirtuin-1 [K11411; EC 2.3.1.286]
- 103040062: E3 ubiquitin-protein ligase RNF43 isoform X2 [K15694; EC 2.3.2.27]
- znrf3 (103025824): E3 ubiquitin-protein ligase znrf3 [K16273; EC 2.3.2.27]
- sost (103034637): sclerostin [K16834]
- 103034389: nuclear factor of activated T-cells, cytoplasmic 2 [K17332]
- nfatc2a (103038616): nuclear factor of activated T-cells, cytoplasmic 2 isoform X1 [K17332]
- nfatc3a (103029075): nuclear factor of activated T-cells, cytoplasmic 3 isoform X1 [K17333]
- nfatc3b (103030248): nuclear factor of activated T-cells, cytoplasmic 3 isoform X1 [K17333]
- nfatc4 (103041608): nuclear factor of activated T-cells, cytoplasmic 4 [K17334]
- rock2a (103042784): rho-associated protein kinase 2 isoform X3 [K17388; EC 2.7.11.39]
- 103045824: rho-associated protein kinase 2 isoform X1 [K17388; EC 2.7.11.39]
- rspo1 (103023501): R-spondin 1 [K19471]
- serpinf1 (103037240): pigment epithelium-derived factor [K19614]
- invs (103026533): inversin [K19626]
- prkcbb (103025973): protein kinase C beta type isoform X1 [K19662; EC 2.7.11.13]
- prkcba (103036012): protein kinase C, beta a isoform X1 [K19662; EC 2.7.11.13]
- prkcg (103042824): protein kinase C alpha type [K19663; EC 2.7.11.13]
- notum1a (103027144): O-palmitoleoyl-L-serine hydrolase [K19882; EC 3.1.1.98]
- notum1b (103039183): O-palmitoleoyl-L-serine hydrolase [K19882; EC 3.1.1.98]
- notum2 (103040225): O-palmitoleoyl-L-serine hydrolase [K19882; EC 3.1.1.98]
- ankrd6a (103021548): ankyrin repeat domain-containing protein 6 [K21435]
- ankrd6b (103047308): ankyrin repeat domain-containing protein 6 [K21435]
- ccn4a (103024490): cellular communication network factor 4a [K22471]
- ccn4b (103028034): cellular communication network factor 4b [K22471]
- rspo2 (103041683): R-spondin 2 [K23097]
- rspo3 (103029296): R-spondin 3 [K23098]
- cby1 (103043015): protein chibby 1 [K23402]
- ctnnd2b (103035806): catenin delta-2 [K23491]
- ctnnd2a (103040763): catenin delta-2 [K23491]
- smad3b (103027004): mothers against decapentaplegic homolog 3b [K23605]
- smad3a (103027811): mothers against decapentaplegic homolog 3a [K23605]
- frzb (103031488): secreted frizzled-related protein 3 [K25481]
- ccdc88c (103041063): protein Daple [K25811]
- 103025453: protein APCDD1 [K25812]
- apcdd1l (103038549): protein APCDD1 [K25812]
- 103040072: protein APCDD1 [K25812]
- ccar2 (103038980): cell cycle and apoptosis regulator protein 2 [K25816]
- lzts2a (103039661): leucine zipper putative tumor suppressor 2 [K26471]
- lzts2b (125781158): leucine zipper putative tumor suppressor 2 [K26471]
- mcc (103047184): colorectal mutant cancer protein [K26734]

Name of this pathway: Wnt signaling pathway - Astyanax mexicanus (Mexican tetra)
KEGG pathway amex04310
Class: Environmental Information Processing > Signal transduction
